One subsystem of Path2Models BMID000000141975, a genome-scale metabolic model of Pseudogulbenkiania sp. (strain NH8B): 25 reactions and 31 genes.
The model assigns no subsystems; reactions are grouped by the KEGG pathway of their KEGG reaction, so a group may be only a fragment of its pathway. Arrows are two-way because the pipeline did not curate directions.

- H(+) + L-glutamine zwitterion + ADP + phosphate <=> NH4(+) + ATP + L-glutamate in the intracellular. L-Glutamate:ammonia ligase (ADP-forming) (EC 6.3.1.2), encoded by NH8B_0203 or NH8B_0527 or NH8B_0801 or NH8B_2308 or NH8B_2751 or NH8B_0386.
- H(+) + 2-oxoglutarate + L-glutamine zwitterion + NADPH <=> NADP(+) + 2 L-glutamate in the intracellular. L-Glutamate:NADP+ oxidoreductase (transaminating) (EC 1.4.1.13), encoded by NH8B_3564 or NH8B_3565 or NH8B_3110 or NH8B_2360.
- H(+) + NADH(2-) + 2-oxoglutarate + L-glutamine zwitterion <=> NAD(+) + 2 L-glutamate in the intracellular. L-glutamate:NAD+ oxidoreductase (transaminating) (EC 1.4.1.14), encoded by NH8B_3564 or NH8B_3565 or NH8B_3110 or NH8B_2360.
- H2O + NAD(+) + L-glutamate <=> H(+) + NADH(2-) + NH4(+) + 2-oxoglutarate in the intracellular. L-glutamate:NAD+ oxidoreductase (deaminating) (EC 1.4.1.2, 1.4.1.3, 1.4.1.4), encoded by NH8B_3110 or NH8B_3564 or NH8B_3565.
- H2O + NADP(+) + L-glutamate <=> H(+) + NH4(+) + 2-oxoglutarate + NADPH in the intracellular. L-Glutamate:NADP+ oxidoreductase (deaminating) (EC 1.4.1.13, 1.4.1.2, 1.4.1.3, 1.4.1.4), encoded by NH8B_3110 or NH8B_3564 or NH8B_3565.
- 2 H(+) + NADH(2-) + hydroxylamine <=> NH4(+) + H2O + NAD(+) in the intracellular. ammonia:NAD+ oxidoreductase (EC 1.7.1.10, 1.7.99.1), encoded by NH8B_1422.
- 5 H(+) + 3 NADH(2-) + nitrite <=> NH4(+) + 2 H2O + 3 NAD(+) in the intracellular. NIRBD-RXN.c (EC 1.6.6.-, 1.7.1.4), encoded by NH8B_1473 or NH8B_1474.
- H(+) + NADH(2-) + nitrate <=> nitrite + H2O + NAD(+) in the intracellular. nitrite:NAD+ oxidoreductase (EC 1.17.3.2, 1.7.1.1, 1.7.1.2), encoded by NH8B_1435 or NH8B_1436 or NH8B_1437 or NH8B_1438 or NH8B_1475 or NH8B_2688 or NH8B_2689 or NH8B_2690 or NH8B_2691.
- H2O + dinitrogen oxide + NAD(+) <=> H(+) + NADH(2-) + 2 nitric oxide in the intracellular. nitrous-oxide:NAD+ oxidoreductase (EC 1.7.1.14, 1.7.2.5, 1.7.99.7), encoded by NH8B_1415 or NH8B_1416.
- H2O + nitric oxide + ferricytochrome c <=> H(+) + nitrite + ferrocytochrome c in the intracellular. nitric-oxide:ferricytochrome-c oxidoreductase (EC 1.7.2.1), encoded by NH8B_1422.
- H2O + 2 ferricytochrome c + dinitrogen <=> 2 H(+) + 2 ferrocytochrome c + dinitrogen oxide in the intracellular. nitrogen:ferricytochrome-c oxidoreductase (N2O-forming) (EC 1.7.2.4), encoded by NH8B_3640.
- H2O + 2 ferricytochrome c + dinitrogen oxide <=> 2 H(+) + 2 nitric oxide + 2 ferrocytochrome c in the intracellular. nitrous-oxide:ferricytochrome-c oxidoreductase (EC 1.7.2.5), encoded by NH8B_1415 or NH8B_1416.
- 6 H(+) + nitrite + 6 ferrocytochrome c <=> NH4(+) + 2 H2O + 6 ferricytochrome c in the intracellular. ammonia:ferricytochrome-c oxidoreductase (EC 1.7.2.2), encoded by NH8B_1473 or NH8B_1474.
- 5 H(+) + nitrite + 3 NADPH <=> NH4(+) + 2 H2O + 3 NADP(+) in the intracellular. Nitrite reductase (NAD(P)H) (EC 1.7.1.4), encoded by NH8B_1473 or NH8B_1474.
- H(+) + nitrate + NADPH <=> nitrite + H2O + NADP(+) in the intracellular. nitrite:NADP+ oxidoreductase (EC 1.7.1.1, 1.7.1.2, 1.7.1.3), encoded by NH8B_1435 or NH8B_1436 or NH8B_1437 or NH8B_1438 or NH8B_1475 or NH8B_2688 or NH8B_2689 or NH8B_2690 or NH8B_2691.
- H2O + NADP(+) + dinitrogen oxide <=> H(+) + 2 nitric oxide + NADPH in the intracellular. nitrous-oxide:NADP+ oxidoreductase (EC 1.7.1.14, 1.7.2.5), encoded by NH8B_1415 or NH8B_1416.
- H2O + nitric oxide + an oxidized azurin <=> H(+) + nitrite + a reduced azurin in the intracellular. nitric-oxide:oxidized azurin oxidoreductase (EC 1.7.2.1), encoded by NH8B_1422.
- nitrite + H2O + an oxidized electron acceptor <=> nitrate + AH2 in the intracellular. nitrite:acceptor oxidoreductase (EC 1.7.99.4), encoded by NH8B_1435 or NH8B_1436 or NH8B_1437 or NH8B_1438 or NH8B_1475 or NH8B_2688 or NH8B_2689 or NH8B_2690 or NH8B_2691.
- nitrite + 2 oxidized ferredoxin + H2O <=> 2 reduced ferredoxin + nitrate in the intracellular. nitrite:ferredoxin oxidoreductase (EC 1.7.7.2), encoded by NH8B_1435 or NH8B_1436 or NH8B_1437 or NH8B_1438 or NH8B_1475 or NH8B_2688 or NH8B_2689 or NH8B_2690 or NH8B_2691.
- 7 H(+) + nitrite + 6 reduced ferredoxin <=> NH4(+) + 6 oxidized ferredoxin + 2 H2O in the intracellular. Ammonia:ferredoxin oxidoreductase (EC 1.7.7.1), encoded by NH8B_1473 or NH8B_1474.
- 2 H2O + a nitrile <=> NH4(+) + fatty acid anion in the intracellular. Nitrile aminohydrolase (EC 3.5.5.1, 3.5.5.2, 3.5.5.5, 3.5.5.7), encoded by NH8B_1273 or NH8B_1744.
- H2O + dinitrogen oxide <=> NH4(+) + nitric oxide in the intracellular. R09809 (EC 1.7.1.14), encoded by NH8B_1415 or NH8B_1416.
- dinitrogen oxide + dinitrogen <=> hydrogen azide + nitric oxide in the intracellular. R09808 (EC 1.7.1.14), encoded by NH8B_1415 or NH8B_1416.
- H(+) + nitrite + H2O + flavin mononucleotide + acetaldehyde <=> FMNH2 + nitroethane + dioxygen in the intracellular. ethylnitronate:oxygen 2-oxidoreductase (nitrite-forming) (EC 1.13.12.16), encoded by NH8B_3618.
- H(+) + bicarbonate <=> CO(2) + H2O in the intracellular. carbonate hydro-lyase (carbon-dioxide-forming) (EC 1.6.5.4, 4.2.1.1), encoded by NH8B_0754 or NH8B_1442 or NH8B_3896.

Subsystem: Nitrogen metabolism